Protein lipoylation via endogenous pathway in Pochonia chlamydosporia 170

Class: Protein modification. Proteins placed by automatic annotation (unreviewed entries).

Sub-pathway: protein N(6)-(lipoyl)lysine from octanoyl-[acyl-carrier-protein]
Step 2 of 2: lipoyl synthase (EC 2.8.1.8). Genes: VFPPC_08648 (A0A179FNQ6)
  [[Fe-S] cluster scaffold protein carrying a second [4Fe-4S](2+) cluster] + N(6)-octanoyl-L-lysyl-[protein] + 2 oxidized [2Fe-2S]-[ferredoxin] + 2 S-adenosyl-L-methionine + 4 H(+) = [[Fe-S] cluster scaffold protein] + N(6)-[(R)-dihydrolipoyl]-L-lysyl-[protein] + 4 Fe(3+) + 2 hydrogen sulfide + 2 5'-deoxyadenosine + 2 L-methionine + 2 reduced [2Fe-2S]-[ferredoxin] [RHEA:16585]

Not placed at a step:
Other members. Genes: VFPPC_08572 (A0A179FND5)
